Organism: Thermoanaerobacter thermocopriae. Proteins placed by automatic annotation (unreviewed entries).

Member: glycerol-3-phosphate dehydrogenase [NAD(P)(+)] (EC 1.1.1.94); glycerol-3-phosphate dehydrogenase (NAD(+)) (EC 1.1.1.8). Genes: gpsA (Thit_1454, D3T3A8)
  sn-glycerol 3-phosphate + NAD(+) = dihydroxyacetone phosphate + NADH + H(+) [RHEA:11092]
  sn-glycerol 3-phosphate + NADP(+) = dihydroxyacetone phosphate + NADPH + H(+) [RHEA:11096]

Pathway: glycerophospholipid metabolism (membrane lipid metabolism) in Thermoanaerobacter thermocopriae.
